MapMan bin: Photosynthesis > photophosphorylation > photosystem II > photosynthetic acclimation > acclimation factor activities > light-responsive regulatory protein (SEP)
Species: Actinidia chinensis
Database: MapMan bin assignment (PLAZA 5.0)
Identifier: 1.1.1.5.5.3
Parent bin: Photosynthesis > photophosphorylation > photosystem II > photosynthetic acclimation > acclimation factor activities

Genes assigned to this bin (5):
Actinidia24032, Actinidia27967, Actinidia38224, Actinidia28892, Actinidia24777
